FMN biosynthesis in Sphingobacterium haloxyli

Class: Cofactor biosynthesis. Proteins placed by automatic annotation (unreviewed entries).

Sub-pathway: FMN from riboflavin (ATP route)
Step 1 of 1: riboflavin kinase (EC 2.7.1.26); FAD synthase (EC 2.7.7.2). Genes: C5745_12085 (A0A2S9J319)
  riboflavin + ATP = FMN + ADP + H(+) [RHEA:14357]
  FMN + ATP + H(+) = FAD + diphosphate [RHEA:17237]
